MapMan bin: Coenzyme metabolism > iron-sulfur cluster assembly machinery
Species: Lonicera japonica
Database: MapMan bin assignment (PLAZA 5.0)
Identifier: 7.11
Parent bin: Coenzyme metabolism
Child terms with annotated genes: Coenzyme metabolism > iron-sulfur cluster assembly machinery > plastidial SUF system (14); Coenzyme metabolism > iron-sulfur cluster assembly machinery > mitochondrial ISC system (14); Coenzyme metabolism > iron-sulfur cluster assembly machinery > cytosolic CIA system (11)

Coenzyme metabolism > iron-sulfur cluster assembly machinery > plastidial SUF system (14):
- Lj1A1229G40
- Lj1A969G90
- Lj2A1210G30
- Lj2C43G5
- Lj2C497T11
- Lj3P1060T62
- Lj4A864T21
- Lj5A131T30
- Lj7C645G9
- Lj7P538T25
- Lj8A291G57
- Lj9A300T37
- Lj9A304G82
- Lju50A10T17

Coenzyme metabolism > iron-sulfur cluster assembly machinery > mitochondrial ISC system (14):
Lj5A225T67 Lj9A342G52 Lj2C425T5 Lj7C657T3 Lj5A346T16 Lj5A31T64 Lj5A217G90 Lj9A536T76 Lj2C31G19 Lj3C241T9 Lj2A1156T48 Lj8C255T7 Lj9A447G31 Lj2A1105G55

Coenzyme metabolism > iron-sulfur cluster assembly machinery > cytosolic CIA system (11):
- Lj4A201G47
- Lj9C513G3
- Lj6A721G58
- Lju158A2G31
- Lju158C4T3
- Lj2A136G54
- Lju158C2T3
- Lj2A761T4
- Lj2C259G8
- Lj3C851G4
- Lju41A47T20
